Organism: Cucumis sativus L.
Source: MapMan bin assignment (PLAZA 5.0)

Genes assigned to this bin (1):
- CsaV3_4G003310

MapMan bin: Protein modification > lipidation > Cys-linked prenylation > type-I protein prenyltransferase heterodimer > subunit alpha
Identifier: 18.3.2.1.1
Parent bin: Protein modification > lipidation > Cys-linked prenylation > type-I protein prenyltransferase heterodimer
